# Phytohormone action > signalling peptides > NCRP (non-cysteine-rich-peptide) category > CLE-TDIF-peptide activity > TDIF-precursor polypeptide

Organism: Capsicum annuum
Source: MapMan bin assignment (PLAZA 5.0)

Genes assigned to this bin (1):
- CAN.G15.17

Identifier: 11.10.1.9.1
Parent bin: Phytohormone action > signalling peptides > NCRP (non-cysteine-rich-peptide) category > CLE-TDIF-peptide activity
